A KEGG organism pathway
Organism: Morus notabilis (Eukaryotes > Plants > Eudicots > Mulberry family)
Derived from the reference map by orthology, which does not show that the pathway is active here.
Only part of this genome's gene assignments is listed here.

Reactions:
  Delta1-Piperideine-2-carboxylate => L-Pipecolate. L-Pipecolate + NAD+ <=> Delta1-Piperideine-2-carboxylate + NADH + H+ (R02201, EC 1.5.1.1). Catalysed by 1-piperideine-2-carboxylate/1-pyrroline-2-carboxylate reductase [NAD(P)H]: 21397372.
  Delta1-Piperideine-2-carboxylate => L-Pipecolate. L-Pipecolate + NADP+ <=> Delta1-Piperideine-2-carboxylate + NADPH + H+ (R02203, EC 1.5.1.1). Catalysed by 1-piperideine-2-carboxylate/1-pyrroline-2-carboxylate reductase [NAD(P)H]: 21397372.
  Cadaverine => 5-Aminopentanal. Cadaverine + H2O + Oxygen <=> 5-Aminopentanal + Ammonia + Hydrogen peroxide (R06740, EC 1.4.3.21). Catalysed by primary-amine oxidase: 21395595, 21395599, 21395600, 21397679, 21406007, 21406008, 21410311.
  L-Phenylalanine <=> Phenylpyruvate. L-Phenylalanine + 2-Oxoglutarate <=> Phenylpyruvate + L-Glutamate (R00694, EC 2.6.1.1, 2.6.1.5, 2.6.1.9). Catalysed by aspartate aminotransferase, chloroplastic: 21397594; tyrosine aminotransferase: 21393604, 21393606, 21395381; histidinol-phosphate aminotransferase: 21399502; aspartate aminotransferase, cytoplasmic: 112092292, 21390673, 21396462; aspartate aminotransferase, mitochondrial: 112093060, 21393665, 21399426; bifunctional aspartate aminotransferase and glutamate/aspartate-prephenate aminotransferase: 21399659.
  N-Methylputrescine => 1-Methylpyrrolinium. N-Methylputrescine + Oxygen + H+ <=> 1-Methylpyrrolinium + Hydrogen peroxide + Ammonia (R04027, EC 1.4.3.21). Catalysed by primary-amine oxidase: 21395595, 21395599, 21395600, 21397679, 21406007, 21406008, 21410311.
  Tropinone => Tropine. Tropine + NADP+ <=> Tropinone + NADPH + H+ (R02832, EC 1.1.1.206). Catalysed by tropinone reductase I: 112093672, 112093676, 112093684, 21393318, 21400012, 21408011, 21408012, 21408016, 21408070.
  Links Nicotinate and N-Methylnicotinate. S-Adenosyl-L-methionine + Nicotinate <=> S-Adenosyl-L-homocysteine + N-Methylnicotinate (R01721, EC 2.1.1.7). Catalysed by nicotinate N-methyltransferase: 21405422.

The pathway described above: Tropane, piperidine and pyridine alkaloid biosynthesis - Morus notabilis
KEGG pathway mnt00960
Class: Metabolism > Biosynthesis of other secondary metabolites
